One subsystem of Path2Models BMID000000141115, a genome-scale metabolic model of Brugia malayi: 4 reactions and 4 genes.
The model assigns no subsystems; reactions are grouped by the KEGG pathway of their KEGG reaction, so a group may be only a fragment of its pathway. Arrows are two-way because the pipeline did not curate directions.

- H2O + L-glutamine zwitterion <=> NH4(+) + L-glutamate in the intracellular. L-Glutamine amidohydrolase (EC 1.4.1.13, 1.4.7.1, 3.5.1.2, 3.5.1.38, 4.3.3.6, 6.3.5.4, 6.3.5.5), encoded by Bma-glna-1 or Bm13752.
- H2O + NAD(+) + L-glutamate <=> H(+) + NADH(2-) + NH4(+) + 2-oxoglutarate in the intracellular. L-glutamate:NAD+ oxidoreductase (deaminating) (EC 1.4.1.2, 1.4.1.3, 1.4.1.4), encoded by Bma-gdh-1 or Bm6227.
- H2O + NADP(+) + L-glutamate <=> H(+) + NH4(+) + 2-oxoglutarate + NADPH in the intracellular. L-Glutamate:NADP+ oxidoreductase (deaminating) (EC 1.4.1.13, 1.4.1.2, 1.4.1.3, 1.4.1.4), encoded by Bma-gdh-1 or Bm6227.
- NH4(+) + D-glutamate <=> D-glutamine + H2O in the intracellular. D-Glutamine amidohydrolase (EC 3.5.1.2, 3.5.1.35, 3.5.1.38), encoded by Bma-glna-1.

Genes: Bma-gdh-1, Bm6227, Bma-glna-1, Bm13752

Subsystem: D-Glutamine and D-glutamate metabolism